Pathway: Nucleocytoplasmic transport - Aethina tumida (small hive beetle)
KEGG pathway atd03013
Organism: Aethina tumida (small hive beetle) (Eukaryotes > Animals > Insects > Coleoptera)
Derived from the reference map by orthology, which does not show that the pathway is active here.
Class: Genetic Information Processing > Translation

The exchange of molecules between the nucleus and cytoplasm is mediated through nuclear pore complexes (NPCs) embedded in the nuclear envelope. The NPC is composed of highly conserved, distinct structural modules: the inner pore ring, the cytoplasmic and nuclear rings as well as the cytoplasmic filaments and the nuclear basket. Nuclear transport receptors (e.g. importins and exportins) mediate translocation of cargos through the NPC. Cargo proteins harbouring a nuclear export signal (NES) bind to exportins and Ran-GTP to form an export complex in the nucleoplasm. Nuclear export of bulk mRNA is provided by the non-karyopherin transport proteins TAP-p15 in a Ran-GTP-independent manner. Several EJC factors are known to function in mRNA export.

Genes
Efa1 (109595072): elongation factor 1-alpha [K03231]
109598360: elongation factor 1-alpha-like [K03231]
Nmd3 (109608638): 60S ribosomal export protein NMD3 [K07562]
109594291: GTP-binding nuclear protein Ran-like [K07936]
Ran (109595959): GTP-binding nuclear protein Ran [K07936]
Mgtor (109596771): nucleoprotein TPR [K09291]
lwr (109609267): SUMO-conjugating enzyme UBC9-B [K10577]
Sumo (109599590): small ubiquitin-related modifier 2 [K12160]
109599400: E3 SUMO-protein ligase RanBP2 [K12172; EC 2.3.2.-]
Hel25E (109596377): ATP-dependent RNA helicase WM6 [K12812; EC 5.6.2.7]
109599541: apoptotic chromatin condensation inducer in the nucleus [K12875]
mago (109603353): protein mago nashi [K12877]
Hpr1 (109604081): THO complex subunit 1 [K12878]
tho2 (109601076): THO complex subunit 2 [K12879]
tex (109602348): THO complex subunit 3 [K12880]
Cbp80 (109599975): nuclear cap-binding protein subunit 1 [K12882]
Cbp20 (109596505): nuclear cap-binding protein subunit 2 [K12883]
109608503: eukaryotic initiation factor 4A-III [K13025; EC 5.6.2.7]
Pnn (109602820): pinin [K13114]
109606457: snurportin-1 [K13151]
Srrm1 (109596012): serine/arginine repetitive matrix protein 1 [K13171]
thoc5 (109599718): THO complex subunit 5 [K13174]
thoc6 (109609550): THO complex subunit 6 [K13175]
thoc7 (109605402): THO complex subunit 7 [K13176]
109609361: protein transport protein SEC13 [K14004]
Nxt1 (109606385): NTF2-related export protein 1/2 [K14285]
Ranbp21 (109598425): exportin-5 [K14289]
109593935: exportin-1 [K14290]
Phax (109607401): phosphorylated adapter RNA export protein [K14291]
Fs(2)Ket (109602063): importin subunit beta-1 [K14293]
Pym (109600528): partner of Y14 and mago [K14294]
Nup50 (109602292): nuclear pore complex protein Nup50 [K14295]
109600887: nuclear pore complex protein Nup153 [K14296]
Nup98-96 (109600138): nuclear pore complex protein Nup98-Nup96 [K14297]
Nup44A (109598951): nucleoporin SEH1 [K14299]
Nup133 (109602557): nuclear pore complex protein Nup133 [K14300]
Nup107 (109597281): nuclear pore complex protein Nup107 [K14301]
Nup37 (109595264): nuclear pore complex protein Nup37 [K14302]
Nup160 (109602022): nuclear pore complex protein Nup160 [K14303]
Nup75 (109596702): nuclear pore complex protein Nup85 [K14304]
109605567: nuclear pore complex protein Nup43 [K14305]
Nup58 (109601801): nucleoporin p58/p45 [K14307]
Nup54 (109596625): nuclear pore complex protein Nup54 [K14308]
109596687: nuclear pore complex protein Nup93 [K14309]
Nup205 (109604969): nuclear pore complex protein Nup205 [K14310]
Nup188 (109596304): nuclear pore complex protein Nup188 [K14311]
Nup154 (109608623): nuclear pore complex protein Nup155 [K14312]
109601200: nuclear pore complex protein Nup53 [K14313]
109602959: nuclear pore complex protein Nup210 [K14314]
Ndc1 (109599608): nucleoporin NDC1 [K14315]
Nup214 (109601306): nuclear pore complex protein Nup214 [K14317]
mbo (109598456): nuclear pore complex protein Nup88 [K14318]
RanGAP (109600440): Ran GTPase-activating protein 1 [K14319]
109598480: aladin [K14320]
109599327: nucleoporin-like protein 2 [K14321]
btz (109604947): protein CASC3 [K14323]
Bin1 (109600656): histone deacetylase complex subunit SAP18 [K14324]
RnpS1 (109597990): RNA-binding protein with serine-rich domain 1 [K14325]
Upf1 (109599631): regulator of nonsense transcripts 1 [K14326; EC 5.6.2.5, 5.6.2.3]
Upf2 (109603778): regulator of nonsense transcripts 2 [K14327]
109603580: regulator of nonsense transcripts 3 [K14328]
109601615: importin subunit alpha-6/7 [K15042]
Pen (109602712): importin subunit alpha-1/8 [K15043]
109601085: transportin-3 [K15436]
Cse1 (109605287): exportin-2 (importin alpha re-exporter) [K18423]
Ranbp16 (109593873): exportin-7 [K18460]
Dbp80 (109594160): DEAD-box helicase Dbp80 [K18655; EC 5.6.2.7]
109598948: nucleoporin GLE1 [K18723]
109601356: transportin-1 [K18752]
109601131: importin-4 [K20221]
Karybeta3 (109601873): importin-5 [K20222]
109601996: importin-7 isoform X1 [K20223]
Kr-h2 (109601804): transmembrane protein 33 [K20724]
109602725: importin subunit alpha-4/3 [K23583]
Elys (109606162): protein ELYS [K25129]
109604544: importin-11 [K25201]
109598527: exportin-4 [K25203]
ebo (109609695): exportin-6 [K25204]
